Hydrogen sulfide biosynthesis in Bradyrhizobium amphicarpaeae

Class: Sulfur metabolism. Proteins placed by automatic annotation (unreviewed entries).

Sub-pathway: sulfite from sulfate
Step 1 of 3: sulfate adenylyltransferase (EC 2.7.7.4); adenylyl-sulfate kinase (EC 2.7.1.25). Genes: cysC (CIT40_27720, A0A2U8Q1V0)
  sulfate + ATP + H(+) = adenosine 5'-phosphosulfate + diphosphate [RHEA:18133]
  adenosine 5'-phosphosulfate + ATP = 3'-phosphoadenylyl sulfate + ADP + H(+) [RHEA:24152]
